One subsystem of EMBL GEMs Aneurinibacillus terranovensis DSM 18919, a genome-scale metabolic model of Aneurinibacillus terranovensis DSM 18919: 86 reactions and 99 genes.
The model file names no subsystems; reactions are grouped by the subsystem or pathway that their identifiers have in BiGG, VMH, KEGG or MetaCyc, so a group may be only a fragment of its pathway.

1. 2-dehydro-D-gluconate reductase (NADH)
   H+ + NADH + 2-Dehydro-D-gluconate => D-Gluconate + NAD+  (cytosol)
   Genes: WP_035100195.1

2. 5-dehydro-D-gluconate reductase, EC 1.1.1.69
   5-Dehydro-D-gluconate + H+ + NADPH <=> D-Gluconate + NADP+  (cytosol)
   Genes: WP_027415349.1 or WP_081413345.1

3. 2-dehydro-D-gluconate reductase (NADPH), EC 1.1.1.215
   H+ + NADPH + 2-Dehydro-D-gluconate => D-Gluconate + NADP+  (cytosol)
   Genes: WP_035100195.1

4. 2hh24dd hydratase
   H2O + 2-Hydroxyhepta-2-4-dienedioate => 2,4-Dihydroxyhept-2-enedioate  (cytosol)
   Genes: WP_051330988.1

5. 2,4-dihydroxyhept-2-ene-1,7-dioic acid aldolase, EC 4.1.2.52
   2,4-Dihydroxyhept-2-enedioate => Pyruvate + Succinic semialdehyde  (cytosol)

6. Arbutin 6-phosphate glucohydrolase, EC 3.2.1.86
   Arbutin 6-phosphate + H2O => D-Glucose 6-phosphate + Hydroquinone  (cytosol)
   Genes: WP_027417100.1

7. Phosphoglucomutase, EC 5.4.2.5
   D-Glucose 1-phosphate <=> D-Glucose 6-phosphate  (cytosol)
   Genes: WP_027416725.1

8. N-Acetylneuraminate lyase, EC 4.1.3.3
   N-Acetylneuraminate => N-Acetyl-D-mannosamine + Pyruvate  (cytosol)

9. N-acetyl-D-mannosamine kinase, EC 2.7.1.60
   N-Acetyl-D-mannosamine + ATP => N-Acetyl-D-mannosamine 6-phosphate + ADP + H+  (cytosol)
   Genes: WP_035100761.1

10. N-acetylmannosamine 6-phosphate epimerase, EC 5.1.3.9
   N-Acetyl-D-mannosamine 6-phosphate <=> N-Acetyl-D-glucosamine 6-phosphate  (cytosol)
   Genes: WP_027417209.1

11. N-acetylglucosamine-6-phosphate deacetylase, EC 3.5.1.25
   N-Acetyl-D-glucosamine 6-phosphate + H2O => Acetate + D-Glucosamine 6-phosphate  (cytosol)
   Genes: WP_027416789.1 or WP_051331142.1

12. Glucosamine-6-phosphate deaminase, EC 3.5.99.6
   D-Glucosamine 6-phosphate + H2O => D-Fructose 6-phosphate + Ammonium  (cytosol)
   Genes: WP_027416519.1 or WP_027417205.1

13. Mannose-6-phosphate isomerase, EC 5.3.1.8
   D-Mannose 6-phosphate <=> D-Fructose 6-phosphate  (cytosol)
   Genes: WP_027415280.1

14. Alcohol dehydrogenase (methanol), EC 1.1.1.244
   Methanol + NAD+ <=> Formaldehyde + H+ + NADH  (cytosol)
   Genes: WP_027415670.1

15. Alcohol dehydrogenase (glycerol), EC 1.1.1.72
   D-Glyceraldehyde + H+ + NADH <=> Glycerol + NAD+  (cytosol)
   Genes: WP_027415520.1 or WP_027417627.1

16. Glycerol kinase, EC 2.7.1.30
   ATP + Glycerol => ADP + Glycerol 3-phosphate + H+  (cytosol)
   Genes: WP_027415958.1

17. Alcohol dehydrogenase (butanol), EC 1.1.1, 1.1.1.-
   NAD+ + Butanol <=> Butanal + H+ + NADH  (cytosol)
   Genes: WP_027415024.1 or WP_027415520.1 or WP_027415670.1 or WP_051330950.1

18. Aldehyde dehydrogenase (butanal, NAD)
   Butanal + H2O + NAD+ => Butyrate (n-C4:0) + 2 H+ + NADH  (cytosol)
   Genes: WP_035101542.1

19. Acetyl-CoA:butyrate-CoA transferase, EC 2.8.3.8
   Acetyl-CoA + Butyrate (n-C4:0) => Acetate + Butanoyl-CoA  (cytosol)
   Genes: (WP_027415351.1 and WP_027416556.1) or (WP_027415352.1 and WP_081413326.1)

20. Aldehyde dehydrogenase (phenylacetaldehyde, NAD), EC 1.2.1.5
   H2O + NAD+ + Phenylacetaldehyde <=> 2 H+ + NADH + Phenylacetic acid  (cytosol)

21. Phenylacetate-CoA ligase, EC 6.2.1.30
   ATP + CoA + Phenylacetic acid => AMP + Phenylacetyl-CoA + Diphosphate  (cytosol)
   Genes: WP_027417042.1

22. Ring 1,2-phenylacetyl-CoA epoxidase (NADPH)
   H+ + NADPH + O2 + Phenylacetyl-CoA => H2O + NADP+ + Ring 1,2-epoxyphenylacetyl-CoA  (cytosol)

23. Ring 1,2-epoxyphenylacetyl-CoA isomerase (oxepin-CoA forming)
   Ring 1,2-epoxyphenylacetyl-CoA <=> 2-oxepin-2(3H)-ylideneacetyl-CoA  (cytosol)
   Genes: WP_027417040.1

24. Oxepin-CoA hydrolase/ 3-oxo-5,6-dehydrosuberyl-CoA semialdehyde dehydrogenase (NADP+)
   2-oxepin-2(3H)-ylideneacetyl-CoA + 2 H2O + NADP+ => 3-oxo-5,6-dehydrosuberyl-CoA + 2 H+ + NADPH  (cytosol)

25. 3-oxo-5,6-dehydrosuberyl-CoA thiolase, EC 2.3.1.223
   3-oxo-5,6-dehydrosuberyl-CoA + CoA => 2,3-dehydroadipyl-CoA + Acetyl-CoA  (cytosol)
   Genes: WP_027417036.1 and WP_027417040.1

26. 2,3-dehydroadipyl-CoA hydratase, EC 4.2.1.17
   2,3-dehydroadipyl-CoA + H2O <=> (3S)-3-Hydroxyadipyl-CoA  (cytosol)
   Genes: WP_027415435.1 or WP_027416035.1

27. 3-hydroxyadipyl-CoA dehydrogenase (NAD+), EC 1.1.1.35
   (3S)-3-Hydroxyadipyl-CoA + NAD+ <=> H+ + NADH + 3-Oxoadipyl-CoA  (cytosol)
   Genes: WP_027417039.1

28. Acetyl-CoA:acetoacetyl-CoA transferase, EC 2.8.3.8
   Acetoacetate + Acetyl-CoA => Acetoacetyl-CoA + Acetate  (cytosol)
   Genes: WP_027415351.1 and WP_027416556.1

29. Acetyl-CoA:hexanoate-CoA transferase, EC 2.8.3.8
   Acetyl-CoA + Hexanoate (n-C6:0) => Acetate + Hexanoyl-CoA (n-C6:0CoA)  (cytosol)
   Genes: (WP_027415351.1 and WP_027416556.1) or (WP_027415352.1 and WP_081413326.1)

30. Aldehyde dehydrogenase (propanal, NADP)
   H2O + NADP+ + Propanal => 2 H+ + NADPH + Propionate (n-C3:0)  (cytosol)
   Genes: WP_027415639.1

31. Propionate kinase, EC 2.7.2.15
   ADP + Propanoyl phosphate <=> ATP + Propionate (n-C3:0)  (cytosol)
   Genes: WP_027416969.1

32. Allantoate amidohydrolase, EC 3.5.3.9
   Allantoate + 2 H+ + 2 H2O => CO2 + 2 Ammonium + (-)-Ureidoglycolate  (cytosol)
   Genes: WP_051330881.1 or WP_051331071.1

33. L-fucose isomerase, EC 5.3.1.3
   D Arabinose <=> D-Ribulose  (cytosol)
   Genes: WP_027417859.1

34. Arginine deiminase, EC 3.5.3.6
   L-Arginine + H2O => L-Citrulline + Ammonium  (cytosol)
   Genes: WP_027415743.1

35. 6-phospho-beta-glucosidase
   H2O + 6pgg c => D-Glucose 6-phosphate + D-Glucose  (cytosol)
   Genes: WP_027417100.1

36. 3,5-cyclic-nucleotide phosphodiesterase
   H2O + Cyclic diguanosine monophosphate => H+ + 5-Phosphoguanylyl(3->5)guanosine  (cytosol)
   Genes: WP_027414758.1 or WP_027415083.1 or WP_027415265.1 or WP_027415877.1 or WP_027417066.1 or WP_051330767.1 or WP_051331214.1 or WP_081413479.1 or WP_081413501.1

37. 2-dehydro-3-deoxygluconokinase, EC 2.7.1.45
   2-Dehydro-3-deoxy-D-gluconate + ATP => 2-Dehydro-3-deoxy-D-gluconate 6-phosphate + ADP + H+  (cytosol)
   Genes: WP_027416735.1

38. Deoxyribokinase, EC 2.7.1.15
   ATP + Deoxyribose => 2-Deoxy-D-ribose 5-phosphate + ADP + H+  (cytosol)
   Genes: WP_027414915.1

39. Deoxyribose-phosphate aldolase, EC 4.1.2.4
   2-Deoxy-D-ribose 5-phosphate => Acetaldehyde + Glyceraldehyde 3-phosphate  (cytosol)
   Genes: WP_027415810.1 or WP_027416817.1

40. Aldehyde dehydrogenase (acetaldehyde, NAD), EC 1.2.1.5
   Acetaldehyde + H2O + NAD+ => Acetate + 2 H+ + NADH  (cytosol)
   Genes: WP_027415285.1 or WP_027415639.1 or WP_027416578.1 or WP_027417390.1 or WP_035101542.1

41. Aldehyde dehydrogenase (acetaldehyde, NADP), EC 1.2.1.5
   Acetaldehyde + H2O + NADP+ => Acetate + 2 H+ + NADPH  (cytosol)
   Genes: WP_027415639.1

42. Tagatose-bisphosphate aldolase, EC 4.1.2.40
   D-Tagatose 1,6-biphosphate <=> Dihydroxyacetone phosphate + Glyceraldehyde 3-phosphate  (cytosol)

43. Phosphopentomutase 2 (deoxyribose), EC 5.4.2.7
   2-Deoxy-D-ribose 1-phosphate <=> 2-Deoxy-D-ribose 5-phosphate  (cytosol)
   Genes: WP_035101971.1

44. Beta-fructofuranosidase, EC 3.2.1.26
   H2O + Sucrose 6-phosphate => D-Fructose + D-Glucose 6-phosphate  (cytosol)
   Genes: WP_027416954.1 or WP_027417074.1

45. Hexokinase (D-fructose:ATP), EC 2.7.1.4
   ATP + D-Fructose => ADP + D-Fructose 6-phosphate + H+  (cytosol)
   Genes: WP_027417245.1

46. Formyl-CoA Transferase, EC 2.8.3.16
   Formyl-CoA + Oxalate <=> Formate + Oxalyl-CoA  (cytosol)
   Genes: WP_027416328.1 or WP_027416743.1

47. Fructose-1-phosphate kinase, EC 2.7.1.56
   ATP + D-Fructose 1-phosphate => ADP + D-Fructose 1,6-bisphosphate + H+  (cytosol)
   Genes: WP_027417248.1

48. A-galactosidase (melibiose), EC 3.2.1.22
   H2O + Melibiose => D-Galactose + D-Glucose  (cytosol)
   Genes: WP_027415683.1

49. Galactokinase, EC 2.7.1.6
   ATP + D-Galactose <=> ADP + Alpha-D-Galactose 1-phosphate + H+  (cytosol)
   Genes: WP_027415916.1 or WP_027417773.1

50. UDPglucose--hexose-1-phosphate uridylyltransferase, EC 2.7.7.12
   Alpha-D-Galactose 1-phosphate + UDPglucose <=> D-Glucose 1-phosphate + UDPgalactose  (cytosol)

51. UDPglucose 4-epimerase, EC 5.1.3.2
   UDPglucose <=> UDPgalactose  (cytosol)
   Genes: WP_027414817.1 or WP_027415915.1 or WP_027417772.1 or WP_081413280.1 or WP_081413318.1

52. Galactitol-1-phosphate dehydrogenase, EC 1.1.1.251, 1.1.1.
   Galactitol 1-phosphate + NAD+ <=> H+ + NADH + D-Tagatose 6-phosphate  (cytosol)
   Genes: WP_027416678.1 or WP_027417963.1

53. Phosphofructokinase, EC 2.7.1.56
   ATP + D-Tagatose 6-phosphate => ADP + H+ + D-Tagatose 1,6-biphosphate  (cytosol)
   Genes: WP_027415921.1 or WP_027417727.1 or WP_051330932.1

54. Hydroxypyruvate reductase (NADH), EC 1.1.1.81
   H+ + Hydroxypyruvate + NADH => (R)-Glycerate + NAD+  (cytosol)
   Genes: WP_027416038.1 or WP_027417284.1 or WP_035100195.1

55. Hydroxypyruvate reductase (NADPH), EC 1.1.1.81
   H+ + Hydroxypyruvate + NADPH => (R)-Glycerate + NADP+  (cytosol)
   Genes: WP_035100195.1

56. Ketoinositol reductase
   Myo-Inositol + NADP+ <=> H+ + NADPH + 2-Inosose  (cytosol)
   Genes: WP_027416753.1 or WP_027417618.1

57. Lactaldehyde dehydrogenase, EC 1.2.1.22
   H2O + L-Lactaldehyde + NAD+ => 2 H+ + L-Lactate + NADH  (cytosol)
   Genes: WP_027415024.1 or WP_027415639.1 or WP_027417627.1 or WP_035101542.1

58. Lacaldehyde reductase (S-propane-1,2-diol forming), EC 1.1.1.77
   H+ + L-Lactaldehyde + NADH <=> (S)-Propane-1,2-diol + NAD+  (cytosol)
   Genes: WP_081413368.1

59. Malate decarboxylating oxidoreductase (decarboxylating), EC 1.1.1.83
   D-Malate + NAD+ => CO2 + NADH + Pyruvate  (cytosol)
   Genes: WP_027416039.1

60. 2-methylcitrate dehydratase, EC 4.2.1.79
   2-Methylcitrate => Cis-2-Methylaconitate + H2O  (cytosol)

61. 2-methylisocitrate dehydratase, EC 4.2.1.99
   Cis-2-Methylaconitate + H2O <=> Methylisocitrate  (cytosol)
   Genes: WP_027417016.1

62. Maltodextrin glucosidase (maltoheptaose), EC 3.2.1.20
   H2O + Maltoheptaose => D-Glucose + Maltohexaose  (cytosol)
   Genes: WP_027415683.1 or WP_027417072.1

63. Maltodextrin glucosidase (maltohexaose), EC 3.2.1.20
   H2O + Maltohexaose => D-Glucose + Maltopentaose  (cytosol)
   Genes: WP_027415683.1 or WP_027417072.1

64. Maltodextrin glucosidase (maltopentaose), EC 3.2.1.74
   H2O + Maltopentaose => D-Glucose + Maltotetraose  (cytosol)
   Genes: WP_027415683.1 or WP_027417072.1

65. Maltodextrin glucosidase (maltotetraose)
   H2O + Maltotetraose => D-Glucose + Maltotriose  (cytosol)
   Genes: WP_027415683.1 or WP_027417072.1

66. Maltodextrin glucosidase (maltotriose), EC 3.2.1.20
   H2O + Maltotriose => D-Glucose + Maltose  (cytosol)
   Genes: WP_027415683.1 or WP_027417072.1

67. 2-Oxobutanoate formate lyase, EC 2.3.1.54
   2-Oxobutanoate + CoA => Formate + Propanoyl-CoA  (cytosol)
   Genes: WP_027416522.1 and WP_081413383.1

68. Pyruvate synthase
   2-Oxobutanoate + CoA + Ferredoxin (oxidized form 4:2) <=> CO2 + H+ + Propanoyl-CoA + Ferredoxin (reduced form 4:2)  (cytosol)

69. 4-methyl-2-oxopentaoate dehydrogenase (ferredoxin)
   4-Methyl-2-oxopentanoate + CoA + Ferredoxin (oxidized form 4:2) <=> CO2 + H+ + Isovaleryl-CoA + Ferredoxin (reduced form 4:2)  (cytosol)

70. 3-oxoacid CoA-transferase (Succinyl-CoA: 3-methylbutanoate)
   Succinyl-CoA + 3-Methylbutanoic acid <=> Succinate + Isovaleryl-CoA  (cytosol)
   Genes: WP_035099794.1

71. Propanoyl-CoA: succinate CoA-transferase, EC 2.8.3.1
   Propanoyl-CoA + Succinate => Propionate (n-C3:0) + Succinyl-CoA  (cytosol)
   Genes: WP_027417660.1 or WP_051330920.1

72. Methylmalonyl-CoA mutase
   Succinyl-CoA => (S)-Methylmalonyl-CoA  (cytosol)
   Genes: WP_027417342.1

73. Methylmalonyl-CoA epimerase, EC 5.1.99.1
   (R)-Methylmalonyl-CoA <=> (S)-Methylmalonyl-CoA  (cytosol)
   Genes: WP_027415734.1 or WP_027417338.1

74. Methylmalonyl-CoA mutase, EC 5.4.99.2
   Succinyl-CoA => (R)-Methylmalonyl-CoA  (cytosol)
   Genes: WP_027417342.1 or WP_081413342.1

75. Phosphate acetyltransferase, EC 2.3.1.8
   Phosphate + Propanoyl-CoA => CoA + Propanoyl phosphate  (cytosol)

76. 2-oxopent-4-enoate hydratase, EC 4.2.1.80
   H2O + 2-Oxopent-4-enoate => 4-Hydroxy-2-oxopentanoate  (cytosol)
   Genes: WP_027414970.1 or WP_051330988.1

77. 4-hydroxy-2-oxopentanoate aldolase, EC 4.1.3.39
   4-Hydroxy-2-oxopentanoate => Acetaldehyde + Pyruvate  (cytosol)
   Genes: WP_027414972.1 or WP_027416242.1 or WP_027416381.1

78. Phosphoglycolate phosphatase, EC 3.1.3.18
   2-Phosphoglycolate + H2O => Glycolate + Phosphate  (cytosol)
   Genes: WP_027416309.1 or WP_027416371.1

79. Phosphomannomutase, EC 5.4.2.8
   D-Mannose 1-phosphate <=> D-Mannose 6-phosphate  (cytosol)
   Genes: WP_027415911.1

80. Mannose 6-phosphate phosphatase
   H2O + D-Mannose 6-phosphate => D-Mannose + Phosphate  (cytosol)
   Genes: WP_027416340.1

81. Phosphopentomutase, EC 5.4.2, 5.4.2.2, 5.4.2.7
   Alpha-D-Ribose 1-phosphate <=> Alpha-D-Ribose 5-phosphate  (cytosol)
   Genes: WP_035101971.1

82. Ribokinase, EC 2.7.1.15
   ATP + D-Ribose => ADP + H+ + Alpha-D-Ribose 5-phosphate  (cytosol)
   Genes: WP_027414915.1

83. Sucrose hydrolyzing enzyme, EC 3.2.1.48
   H2O + Sucrose => D-Fructose + D-Glucose  (cytosol)
   Genes: WP_027416954.1 or WP_027417072.1 or WP_027417074.1

84. Trehalose-6-phosphate hydrolase, EC 3.2.1.93
   H2O + Alpha,alpha'-Trehalose 6-phosphate => D-Glucose 6-phosphate + D-Glucose  (cytosol)
   Genes: WP_027417184.1

85. Xylose isomerase, EC 5.3.1.5
   D-Xylose <=> D-Xylulose  (cytosol)

86. Xylulokinase, EC 2.7.1.17
   ATP + D-Xylulose => ADP + H+ + D-Xylulose 5-phosphate  (cytosol)
   Genes: WP_035102365.1

Genes: WP_035100195.1, WP_051330988.1, WP_027415349.1, WP_081413345.1, WP_027417100.1, WP_027415351.1, WP_027416556.1, WP_027416789.1, WP_051331142.1, WP_027415670.1, WP_027415520.1, WP_027417627.1, WP_027415024.1, WP_051330950.1, WP_027415285.1, WP_027415639.1, WP_027416578.1, WP_027417390.1, WP_035101542.1, WP_051330881.1, WP_051331071.1, WP_027417209.1, WP_035100761.1, WP_027417859.1, WP_027415743.1, WP_027415352.1, WP_081413326.1, WP_027414758.1, WP_027415083.1, WP_027415265.1, WP_027415877.1, WP_027417066.1, WP_051330767.1, WP_051331214.1, WP_081413479.1, WP_081413501.1, WP_027416735.1, WP_027415435.1, WP_027416035.1, WP_027414915.1, WP_027415810.1, WP_027416817.1, WP_027416954.1, WP_027417074.1, WP_027416328.1, WP_027416743.1, WP_027417248.1, WP_027416519.1, WP_027417205.1, WP_027415916.1, WP_027417773.1, WP_027415683.1, WP_027416678.1, WP_027417963.1, WP_027415958.1, WP_027417039.1, WP_027417245.1, WP_027414972.1, WP_027416242.1, WP_027416381.1, WP_027416038.1, WP_027417284.1, WP_027416753.1, WP_027417618.1, WP_081413368.1, WP_027416039.1, WP_027415280.1, WP_027417016.1, WP_027417072.1, WP_027415734.1, WP_027417338.1, WP_027417342.1, WP_081413342.1, WP_027416340.1, WP_027416522.1, WP_081413383.1, WP_035099794.1, WP_027414970.1, WP_027417036.1, WP_027417040.1, WP_027417042.1, WP_027415921.1, WP_027417727.1, WP_051330932.1, WP_027416309.1, WP_027416371.1, WP_027416725.1, WP_027415911.1, WP_027416969.1, WP_027417660.1, WP_051330920.1, WP_035101971.1, WP_027417184.1, WP_027414817.1, WP_027415915.1, WP_027417772.1, WP_081413280.1, WP_081413318.1, WP_035102365.1

Subsystem: Alternate Carbon Metabolism